Fatty acid biosynthesis in Aphelocoma coerulescens

Class: Lipid metabolism. Proteins placed by automatic annotation (unreviewed entries).

Member: 3-hydroxyacyl-[acyl-carrier-protein] dehydratase (EC 4.2.1.59); 3-oxoacyl-[acyl-carrier-protein] reductase (EC 1.1.1.100); beta-ketoacyl-[acyl-carrier-protein] synthase I (EC 2.3.1.41); [acyl-carrier-protein] S-malonyltransferase (EC 2.3.1.39); enoyl-[acyl-carrier-protein] reductase (NADPH, Re-specific) (EC 1.3.1.39); enoyl-[acyl-carrier-protein] reductase (EC 1.3.1.104); [acyl-carrier-protein] S-acetyltransferase (EC 2.3.1.38); oleoyl-[acyl-carrier-protein] hydrolase (EC 3.1.2.14). Genes: Fasn (APHCOE_R15302, A0A7K7CDU2)
  a (3R)-hydroxyacyl-[ACP] = a (2E)-enoyl-[ACP] + H2O [RHEA:13097]
  (3R)-hydroxydecanoyl-[ACP] = (2E)-decenoyl-[ACP] + H2O [RHEA:41860]
  a (3R)-hydroxyacyl-[ACP] + NADP(+) = a 3-oxoacyl-[ACP] + NADPH + H(+) [RHEA:17397]
  a fatty acyl-[ACP] + malonyl-[ACP] + H(+) = a 3-oxoacyl-[ACP] + holo-[ACP] + CO2 [RHEA:22836]
  holo-[ACP] + malonyl-CoA = malonyl-[ACP] + CoA [RHEA:41792]
  tetradecanoyl-[ACP] + malonyl-[ACP] + H(+) = 3-oxohexadecanoyl-[ACP] + holo-[ACP] + CO2 [RHEA:41900]
  decanoyl-[ACP] + malonyl-[ACP] + H(+) = 3-oxododecanoyl-[ACP] + holo-[ACP] + CO2 [RHEA:41868]
  hexanoyl-[ACP] + malonyl-[ACP] + H(+) = 3-oxooctanoyl-[ACP] + holo-[ACP] + CO2 [RHEA:41836]
  dodecanoyl-[ACP] + malonyl-[ACP] + H(+) = 3-oxotetradecanoyl-[ACP] + holo-[ACP] + CO2 [RHEA:41884]
  octanoyl-[ACP] + malonyl-[ACP] + H(+) = 3-oxodecanoyl-[ACP] + holo-[ACP] + CO2 [RHEA:41852]
  butanoyl-[ACP] + malonyl-[ACP] + H(+) = 3-oxohexanoyl-[ACP] + holo-[ACP] + CO2 [RHEA:41820]
  a 2,3-saturated acyl-[ACP] + NADP(+) = a (2E)-enoyl-[ACP] + NADPH + H(+) [RHEA:22564]
  (3R)-hydroxyhexadecanoyl-[ACP] = (2E)-hexadecenoyl-[ACP] + H2O [RHEA:41908]
  (3R)-hydroxytetradecanoyl-[ACP] = (2E)-tetradecenoyl-[ACP] + H2O [RHEA:41892]
  (3R)-hydroxyhexanoyl-[ACP] = (2E)-hexenoyl-[ACP] + H2O [RHEA:41828]
  3-oxodecanoyl-[ACP] + NADPH + H(+) = (3R)-hydroxydecanoyl-[ACP] + NADP(+) [RHEA:41856]
  (3R)-hydroxydodecanoyl-[ACP] = (2E)-dodecenoyl-[ACP] + H2O [RHEA:41876]
  3-oxooctanoyl-[ACP] + NADPH + H(+) = (3R)-hydroxyoctanoyl-[ACP] + NADP(+) [RHEA:41840]
  (2E)-butenoyl-[ACP] + NADPH + H(+) = butanoyl-[ACP] + NADP(+) [RHEA:41812]
  3-oxobutanoyl-[ACP] + NADPH + H(+) = (3R)-hydroxybutanoyl-[ACP] + NADP(+) [RHEA:41804]
  (3R)-hydroxybutanoyl-[ACP] = (2E)-butenoyl-[ACP] + H2O [RHEA:41808]
  3-oxohexanoyl-[ACP] + NADPH + H(+) = (3R)-hydroxyhexanoyl-[ACP] + NADP(+) [RHEA:41824]
  hexadecanoyl-[ACP] + malonyl-[ACP] + H(+) = 3-oxooctadecanoyl-[ACP] + holo-[ACP] + CO2 [RHEA:41916]
  3-oxohexadecanoyl-[ACP] + NADPH + H(+) = (3R)-hydroxyhexadecanoyl-[ACP] + NADP(+) [RHEA:41904]
  (3R)-hydroxyoctanoyl-[ACP] = (2E)-octenoyl-[ACP] + H2O [RHEA:41844]
  holo-[ACP] + acetyl-CoA = acetyl-[ACP] + CoA [RHEA:41788]
  tetradecanoyl-[ACP] + H2O = tetradecanoate + holo-[ACP] + H(+) [RHEA:30123]
  3-oxooctadecanoyl-[ACP] + NADPH + H(+) = (3R)-hydroxyoctadecanoyl-[ACP] + NADP(+) [RHEA:41920]
  (2E)-hexenoyl-[ACP] + NADPH + H(+) = hexanoyl-[ACP] + NADP(+) [RHEA:41832]
  (2E)-hexadecenoyl-[ACP] + NADPH + H(+) = hexadecanoyl-[ACP] + NADP(+) [RHEA:41912]
  (2E)-decenoyl-[ACP] + NADPH + H(+) = decanoyl-[ACP] + NADP(+) [RHEA:41864]
  (2E)-dodecenoyl-[ACP] + NADPH + H(+) = dodecanoyl-[ACP] + NADP(+) [RHEA:41880]
  acetyl-[ACP] + malonyl-[ACP] + H(+) = 3-oxobutanoyl-[ACP] + holo-[ACP] + CO2 [RHEA:41800]
  3-oxotetradecanoyl-[ACP] + NADPH + H(+) = (3R)-hydroxytetradecanoyl-[ACP] + NADP(+) [RHEA:41888]
  hexadecanoyl-[ACP] + H2O = hexadecanoate + holo-[ACP] + H(+) [RHEA:41932]
  (2E)-octadecenoyl-[ACP] + NADPH + H(+) = octadecanoyl-[ACP] + NADP(+) [RHEA:41928]
  (2E)-octenoyl-[ACP] + NADPH + H(+) = octanoyl-[ACP] + NADP(+) [RHEA:41848]
  (3R)-hydroxyoctadecanoyl-[ACP] = (2E)-octadecenoyl-[ACP] + H2O [RHEA:41924]
  3-oxododecanoyl-[ACP] + NADPH + H(+) = (3R)-hydroxydodecanoyl-[ACP] + NADP(+) [RHEA:41872]
  (2E)-tetradecenoyl-[ACP] + NADPH + H(+) = tetradecanoyl-[ACP] + NADP(+) [RHEA:41896]
Member: [acyl-carrier-protein] S-malonyltransferase (EC 2.3.1.39). Genes: Mcat (APHCOE_R09449, A0A7K7C0M6)
  holo-[ACP] + malonyl-CoA = malonyl-[ACP] + CoA [RHEA:41792]
Member: very-long-chain (3R)-3-hydroxyacyl-CoA dehydratase (EC 4.2.1.134). Genes: Hacd3 (APHCOE_R03531, A0A7K7BSG4), Hacd4 (APHCOE_R02601, A0A7K7C0V7), Hacd2 (APHCOE_R04062, A0A7K7C414), Hacd1 (APHCOE_R07035, A0A7K7C5E5)
  a very-long-chain (3R)-3-hydroxyacyl-CoA = a very-long-chain (2E)-enoyl-CoA + H2O [RHEA:45812]
  (3R)-hydroxyhexadecanoyl-CoA = (2E)-hexadecenoyl-CoA + H2O [RHEA:39159]
